Organism: Homo sapiens
Evidence: text mining, prediction, high-throughput screens or automatic expansion of pathway diagrams; not curated as such by hand

Text-mined or predicted regulation:
1. Transcription factors without a cited paper, each regulates transcription of [this gene product]: CTCF [ENCODE-proximal, PAZAR, DoRothEA confidence D]; E2F4 [ARACNe-GTEx, PAZAR, DoRothEA confidence D]; EGR1, ETS1, FOXP1, HNF4A [PAZAR, DoRothEA confidence D]; GABPA, SIX5 [ENCODE-proximal]; ZBTB11 [ReMap, DoRothEA confidence D]

Target: PSMD11
Identifier: O00231
Protein name: 26S proteasome non-ATPase regulatory subunit 11